Glycolysis in Neobacillus piezotolerans

Class: Carbohydrate degradation. Proteins placed by automatic annotation (unreviewed entries).

Sub-pathway: D-glyceraldehyde 3-phosphate and glycerone phosphate from D-glucose
Step 2 of 4: glucose-6-phosphate isomerase (EC 5.3.1.9). Genes: pgi (DRW41_09325, A0A3D8GQX3)
  alpha-D-glucose 6-phosphate = beta-D-fructose 6-phosphate [RHEA:11816]
Step 3 of 4: 6-phosphofructokinase (EC 2.7.1.11). Genes: pfkA (DRW41_14415, A0A3D8GPG2)
  beta-D-fructose 6-phosphate + ATP = beta-D-fructose 1,6-bisphosphate + ADP + H(+) [RHEA:16109]

Sub-pathway: D-glyceraldehyde 3-phosphate from glycerone phosphate
Step 1 of 1: triose-phosphate isomerase (EC 5.3.1.1). Genes: tpiA (DRW41_07580, A0A3D8GTM7)
  D-glyceraldehyde 3-phosphate = dihydroxyacetone phosphate [RHEA:18585]

Sub-pathway: pyruvate from D-glyceraldehyde 3-phosphate
Step 2 of 5: phosphoglycerate kinase (EC 2.7.2.3). Genes: pgk (DRW41_07575, A0A3D8GTZ1)
  (2R)-3-phosphoglycerate + ATP = (2R)-3-phospho-glyceroyl phosphate + ADP [RHEA:14801]
Step 3 of 5: phosphoglycerate mutase (2,3-diphosphoglycerate-dependent) (EC 5.4.2.11); phosphoglycerate mutase (2,3-diphosphoglycerate-independent) (EC 5.4.2.12). Genes: gpmI (DRW41_07585, A0A3D8GTA6)
  (2R)-2-phosphoglycerate = (2R)-3-phosphoglycerate [RHEA:15901]
Step 4 of 5: phosphopyruvate hydratase (EC 4.2.1.11). Genes: eno (DRW41_07590, A0A3D8GTA1)
  (2R)-2-phosphoglycerate = phosphoenolpyruvate + H2O [RHEA:10164]
Step 5 of 5: pyruvate kinase (EC 2.7.1.40). Genes: pyk (DRW41_14420, A0A3D8GP71)
  pyruvate + ATP = phosphoenolpyruvate + ADP + H(+) [RHEA:18157]
